MapMan bin: RNA processing > pre-mRNA splicing > U2-type-intron-specific major spliceosome > U2 small nuclear ribonucleoprotein particle (snRNP) > splicing factor 3A complex
Species: Secale cereale
Database: MapMan bin assignment (PLAZA 5.0)
Identifier: 16.2.1.2.3
Parent bin: RNA processing > pre-mRNA splicing > U2-type-intron-specific major spliceosome > U2 small nuclear ribonucleoprotein particle (snRNP)
Child terms with annotated genes: RNA processing > pre-mRNA splicing > U2-type-intron-specific major spliceosome > U2 small nuclear ribonucleoprotein particle (snRNP) > splicing factor 3A complex > component SF3A1 (1); RNA processing > pre-mRNA splicing > U2-type-intron-specific major spliceosome > U2 small nuclear ribonucleoprotein particle (snRNP) > splicing factor 3A complex > component SF3A2 (1); RNA processing > pre-mRNA splicing > U2-type-intron-specific major spliceosome > U2 small nuclear ribonucleoprotein particle (snRNP) > splicing factor 3A complex > component SF3A3 (2)

RNA processing > pre-mRNA splicing > U2-type-intron-specific major spliceosome > U2 small nuclear ribonucleoprotein particle (snRNP) > splicing factor 3A complex > component SF3A1 (1):
- GWHGASIY035113

RNA processing > pre-mRNA splicing > U2-type-intron-specific major spliceosome > U2 small nuclear ribonucleoprotein particle (snRNP) > splicing factor 3A complex > component SF3A2 (1):
GWHGASIY038459

RNA processing > pre-mRNA splicing > U2-type-intron-specific major spliceosome > U2 small nuclear ribonucleoprotein particle (snRNP) > splicing factor 3A complex > component SF3A3 (2):
GWHGASIY015725, GWHGASIY039595
